Siroheme biosynthesis in Saccharomyces cerevisiae RM11-1a

Class: Porphyrin-containing compound metabolism. Proteins placed by automatic annotation (unreviewed entries).

Other members. Genes: SCRG_02756 (B3LMU7)
